L-threonine biosynthesis in Paenalicyclobacillus ferrooxydans

Class: Amino-acid biosynthesis. Proteins placed by automatic annotation (unreviewed entries).

Sub-pathway: L-threonine from L-aspartate
Step 1 of 5: aspartate kinase (EC 2.7.2.4). Genes: AN477_02685 (A0A0N8PPU4), AN477_22400 (A0A0P9CLD5), AN477_06230 (A0A0P9CP08)
  L-aspartate + ATP = 4-phospho-L-aspartate + ADP [RHEA:23776]
Step 2 of 5: aspartate-semialdehyde dehydrogenase (EC 1.2.1.11). Genes: asd (AN477_22395, A0A0P9EC40)
  L-aspartate 4-semialdehyde + phosphate + NADP(+) = 4-phospho-L-aspartate + NADPH + H(+) [RHEA:24284]
Step 3 of 5: homoserine dehydrogenase (EC 1.1.1.3). Genes: AN477_01260 (A0A0P9CS04)
  L-homoserine + NADP(+) = L-aspartate 4-semialdehyde + NADPH + H(+) [RHEA:15761]
Step 4 of 5: homoserine kinase (EC 2.7.1.39). Genes: thrB (AN477_01265, A0A0P9CIX4)
  L-homoserine + ATP = O-phospho-L-homoserine + ADP + H(+) [RHEA:13985]
Step 5 of 5: threonine synthase (EC 4.2.3.1). Genes: AN477_01270 (A0A0P9D8G1)
  O-phospho-L-homoserine + H2O = L-threonine + phosphate [RHEA:10840]
